# Two-component system - Brucella pseudogrignonensis
KEGG pathway ops02020
Organism: Brucella pseudogrignonensis (Prokaryotes > Bacteria > Alphaproteobacteria > Brucella)
Projected from a reference pathway through KEGG orthologs, so not all of it need apply to this organism.
Class: Environmental Information Processing > Signal transduction

Two-component signal transduction systems enable bacteria to sense, respond, and adapt to changes in their environment or in their intracellular state. Each two-component system consists of a sensor protein-histidine kinase (HK) and a response regulator (RR). In the prototypical two-component pathway, the sensor HK phosphorylates its own conserved His residue in response to a signal(s) in the environment. Subsequently, the phosphoryl group of HK is transferred onto a specific Asp residue on the RR. The activated RR can then effect changes in cellular physiology, often by regulating gene expression. Two-component pathways thus often enable cells to sense and respond to stimuli by inducing changes in transcription.

Interactions and regulation (reference wiring, genes placed by orthology):
* Key: -> activation, -| inhibition, => induced expression, =| repressed expression, --- binding, -+- dissociation, ..> indirect effect, -/- lost interaction, ... state change.
* Orthophosphate is linked to A8A54_01220 [phoR] (relation type not given)
* A8A54_01220 [phoR] -> A8A54_17985 [phoB] (phosphorylation)
* A8A54_17985 [phoB] => A8A54_10980 [ALP]
* Potassium cation is linked to A8A54_07165 [envZ] (relation type not given)
* A8A54_07165 [envZ] -> A8A54_07160 [ompR] (phosphorylation)
* L-Noradrenaline/L-Adrenaline -> A8A54_01570 [qseC]
* A8A54_01570 [qseC] -> A8A54_01575 [qseB] (phosphorylation)
* A8A54_01575 [qseB] => A8A54_11810 [fliC]; A8A54_11735 [motA]
* Potassium cation -> A8A54_11075 [kdpD]
* A8A54_11075 [kdpD] -> A8A54_11070 [kdpE] (phosphorylation)
* A8A54_11070 [kdpE] => A8A54_11090 [kdpA]
* L-Noradrenaline/L-Adrenaline is linked to A8A54_01570 [qseC] (relation type not given)

Genes:
* A8A54_01220: two-component sensor histidine kinase [K07636; EC 2.7.13.3]
* A8A54_17985: phosphate regulon transcriptional regulatory protein PhoB [K07657]
* A8A54_10980: alkaline phosphatase [K01077; EC 3.1.3.1]
* A8A54_17960: phosphonate ABC transporter substrate-binding protein [K02040]
* A8A54_07165: two-component sensor histidine kinase [K07638; EC 2.7.13.3]
* A8A54_07160: DNA-binding response regulator [K07659]
* A8A54_02690: serine peptidase [K04771; EC 3.4.21.107]
* A8A54_06500: serine protease [K04771; EC 3.4.21.107]
* A8A54_01570: two-component sensor histidine kinase [K07645; EC 2.7.13.3]
* A8A54_01575: DNA-binding response regulator [K07666]
* A8A54_11810: flagellin [K02406]
* A8A54_11735: flagellar motor stator protein MotA [K02556]
* A8A54_11075: two-component sensor histidine kinase [K07646; EC 2.7.13.3]
* A8A54_11070: DNA-binding response regulator [K07667]
* A8A54_11090: potassium-transporting ATPase subunit KdpA [K01546]
* A8A54_11085: K+-transporting ATPase subunit
* A8A54_11080: K+-transporting ATPase subunit
